# Caprolactam degradation - Psychromonas sp. CNPT3
KEGG pathway psy00930
Organism: Psychromonas sp. CNPT3 (Prokaryotes > Bacteria > other Gammaproteobacteria > Psychromonas)
Genes are placed on KEGG's reference pathway by orthology. The organism may not use every step.
Class: Metabolism > Xenobiotics biodegradation and metabolism

Reactions:
- 5-Carboxy-2-pentenoyl-CoA => (3S)-3-Hydroxyadipyl-CoA. 5-Carboxy-2-pentenoyl-CoA + H2O <=> (3S)-3-Hydroxyadipyl-CoA (R06942, EC 4.2.1.17). Catalysed by 3-hydroxyacyl-CoA dehydrogenase / enoyl-CoA hydratase / 3-hydroxybutyryl-CoA epimerase: PCNPT3_06870.
- (3S)-3-Hydroxyadipyl-CoA => 3-Oxoadipyl-CoA. (3S)-3-Hydroxyadipyl-CoA + NAD+ <=> 3-Oxoadipyl-CoA + NADH + H+ (R06941, EC 1.1.1.35). Catalysed by 3-hydroxyacyl-CoA dehydrogenase / enoyl-CoA hydratase / 3-hydroxybutyryl-CoA epimerase: PCNPT3_06870.
